ABA biosynthesis and mediated signaling

Organism: Helianthus annuus
Source: Plant Reactome R-HAN-3899368

Inferred computationally, by protein orthology, from the curated rice pathway; names of forms and residue numbers follow that pathway's proteins.

Parent pathway: Hormone signaling, transport, and metabolism
Contains the pathways:
- Abscisic acid biosynthesis
- Abscisic acid (ABA) mediated signaling

Genes (sub-pathways included) (35): HanXRQr2_Chr05g0208711, HanXRQr2_Chr07g0293881, HanXRQr2_Chr09g0400821, LOC110865520, LOC110865963, LOC110867051, LOC110867052, LOC110871882, LOC110873889, LOC110877781, LOC110877945, LOC110880238, LOC110882744, LOC110885603, LOC110886466, LOC110886507, LOC110889755, LOC110894102, LOC110895591, LOC110898388, LOC110898389, LOC110908206, LOC110911650, LOC110911735, LOC110911811, LOC110912424, LOC110912477, LOC110912650, LOC110918063, LOC110918506, LOC110925709, LOC110929377, LOC110937034, LOC110937211, LOC110940069